Archaeosine-tRNA biosynthesis in Natrialba swarupiae

Class: tRNA modification. Proteins placed by automatic annotation (unreviewed entries).

Member: tRNA-guanine(15) transglycosylase (EC 2.4.2.48). Genes: tgtA (FYC77_04180, A0A5D5ANL0)
  guanosine(15) in tRNA + 7-cyano-7-carbaguanine = 7-cyano-7-carbaguanosine(15) in tRNA + guanine [RHEA:43164]
Other members. Genes: FYC77_04165 (A0A5D5AQJ3)
